Organism: Miscanthus sinensis
Source: MapMan bin assignment (PLAZA 5.0)

Component LSm1 (2):
Misin12G094300 Misin11G091900

Component LSm2 (4):
Misin07G170300, Misin08G145100, Misin13G026100, MisinT383500

Component LSm3 (2):
Misin05G324700, Misin06G325100

Component LSm4 (2):
Misin05G116500, MisinT309800

Component LSm5 (2):
Misin16G128200, Misin17G127900

Component LSm6 (2):
Misin11G050900, Misin12G058400

Component LSm7 (2):
Misin11G227600, Misin12G240900

Component LSm8 (2):
Misin16G262300, Misin17G267900

MapMan bin: RNA processing > pre-mRNA splicing > U6-associated LSm accessory ribonucleoprotein complex
Identifier: 16.2.3
Parent bin: RNA processing > pre-mRNA splicing
Child terms with annotated genes: RNA processing > pre-mRNA splicing > U6-associated LSm accessory ribonucleoprotein complex > component LSm1 (2); RNA processing > pre-mRNA splicing > U6-associated LSm accessory ribonucleoprotein complex > component LSm2 (4); RNA processing > pre-mRNA splicing > U6-associated LSm accessory ribonucleoprotein complex > component LSm3 (2); RNA processing > pre-mRNA splicing > U6-associated LSm accessory ribonucleoprotein complex > component LSm4 (2); RNA processing > pre-mRNA splicing > U6-associated LSm accessory ribonucleoprotein complex > component LSm5 (2); RNA processing > pre-mRNA splicing > U6-associated LSm accessory ribonucleoprotein complex > component LSm6 (2); RNA processing > pre-mRNA splicing > U6-associated LSm accessory ribonucleoprotein complex > component LSm7 (2); RNA processing > pre-mRNA splicing > U6-associated LSm accessory ribonucleoprotein complex > component LSm8 (2)
